Exchange and demand reactions in Prochlorococcus marinus str MIT 9515
Subsystem of EMBL GEMs Prochlorococcus marinus str MIT 9515, a genome-scale metabolic model of Prochlorococcus marinus str MIT 9515. It holds 86 reactions.

Boundary reactions, extracellular space, both ways: (S)-Propane-1,2-diol; H2O; H+; Bicarbonate; L-Leucine; 4-Hydroxy-L-threonine; Chloride; 5-Methylthio-D-ribose; Acetaldehyde; Choline; Ammonium; D-Alanyl-D-alanine; L-Asparagine; D-Alanine; L-Arginine; Allantoin; Cys-Gly; N-Acetyl-D-glucosamine(anhydrous)N-Acetylmuramic acid; D Arabinose; L-Lysine; Ornithine; L-Aspartate; Potassium; L-Proline; Benzoate; Calcium; 1,5-Diaminopentane; Catechol; Citrate; L-Citrulline; Magnesium; Mn2+; Co2+; Zinc; CO2; Cu2+; O2; L-Glutamate; Deoxyribose; H2; Formaldehyde; Fe2+; Enterochelin; Fe-enterobactin; D-Fructose; D-Glucose 1-phosphate; Alpha-D-Galactose 1-phosphate; Reduced glutathione; D-Glucuronate; D-Glutamate; Glycerol 3-phosphate; Glycine betaine; Glycogen; Guanosine; Oxidized glutathione; Hydrogen peroxide; Hydrogen sulfide; L-Histidine; Isocitrate; L-Isoleucine; Indole; Two linked disacharide pentapeptide murein units (uncrosslinked, middle of chain); Two disacharide linked murein units, pentapeptide crosslinked tetrapeptide (A2pm->D-ala) (middle of chain); Two disacharide linked murein units, pentapeptide corsslinked tripeptide (A2pm->A2pm) (middle of chain); Three linked disacharide pentapeptide murein units (uncrosslinked, middle of chain); Three disacharide linked murein units (pentapeptide crosslinked tetrapeptide (A2pm->D-ala) tetrapeptide corsslinked tetrapeptide (A2pm->D-ala)) (middle of chain); Undecaprenyl-diphospho-N-acetylmuramoyl-(N-acetylglucosamine)-L-ala-D-glu-meso-2,6-diaminopimeloyl-D-ala-D-ala; Undecaprenyl diphosphate; NMN; Nitrite; Uridine; Undecaprenyl diphosphate galactose-rhamnose-mannose-abequose-acetyl; L-Prolinylglycine; Putrescine; Sulfate; L-Valine; Raffinose; Spermidine; Salmochelin-S4-Fe-III; Salmochelin-S4; Sulfur; Tmp; Trehalose.
Boundary reactions, cytosol, leaves the system: 4-Hydroxy-benzyl alcohol; 5'-deoxyribose; Heme O.